Sucrose metabolism in Spirodela intermedia

Class: Glycan biosynthesis. Proteins placed by automatic annotation (unreviewed entries).

Other members. Genes: SI8410_03004429 (A0A7I8K872)
